# Protein homeostasis > ubiquitin-proteasome system > N-degron pathways > Arg/N-degron pathway > N-terminal modification > cysteine oxidase (PCO)

Organism: Punica granatum
Source: MapMan bin assignment (PLAZA 5.0)

Genes assigned to this bin (4):
- PGR083G0703
- PGR042G3309
- PGR042G2520
- PGR142G1254

Identifier: 19.2.1.2.1.1
Parent bin: Protein homeostasis > ubiquitin-proteasome system > N-degron pathways > Arg/N-degron pathway > N-terminal modification
